Acetoin degradation in Nocardioides jishulii

Class: Ketone degradation. Proteins placed by automatic annotation (unreviewed entries).

Other members. Genes: FC770_04530 (A0A4U2YSB5)
